Nitrotoluene degradation - Ancylobacter novellus
KEGG pathway sno00633
Organism: Ancylobacter novellus (Prokaryotes > Bacteria > Alphaproteobacteria > Ancylobacter)
Genes are placed on KEGG's reference pathway by orthology. The organism may not use every step.
Class: Metabolism > Xenobiotics biodegradation and metabolism

Reactions
  Trinitrotoluene => 4-Hydroxylamino-2,6-dinitrotoluene. Trinitrotoluene + 2 NADPH + 2 H+ <=> 4-Hydroxylamino-2,6-dinitrotoluene + 2 NADP+ + H2O (R08014, EC 1.-.-.-). Catalysed by N-ethylmaleimide reductase: Snov_2271.
  Trinitrotoluene => 4-Hydroxylamino-2,6-dinitrotoluene. Trinitrotoluene + 2 NADH + 2 H+ <=> 4-Hydroxylamino-2,6-dinitrotoluene + 2 NAD+ + H2O (R08017, EC 1.-.-.-). Catalysed by N-ethylmaleimide reductase: Snov_2271.
  Trinitrotoluene => 2-Hydroxylamino-4,6-dinitrotoluene. Trinitrotoluene + 2 NADH + 2 H+ <=> 2-Hydroxylamino-4,6-dinitrotoluene + 2 NAD+ + H2O (R08042, EC 1.-.-.-). Catalysed by N-ethylmaleimide reductase: Snov_2271.
